Glutathione biosynthesis in Erysiphe pulchra

Class: Sulfur metabolism. Proteins placed by automatic annotation (unreviewed entries).

Sub-pathway: glutathione from L-cysteine and L-glutamate
Step 1 of 2: glutamate--cysteine ligase (EC 6.3.2.2). Genes: EPUL_002285 (A0A2S4PTR3)
  L-cysteine + L-glutamate + ATP = gamma-L-glutamyl-L-cysteine + ADP + phosphate + H(+) [RHEA:13285]

Not placed at a step:
Other members. Genes: EPUL_004096 (A0A2S4PN55), EPUL_003004 (A0A2S4PU45)
